MapMan bin: Amino acid metabolism > biosynthesis > pyruvate family > pyruvate-derived amino acids > ketol-acid reductoisomerase
Species: Tarenaya hassleriana
Database: MapMan bin assignment (PLAZA 5.0)
Identifier: 4.1.3.2.2
Parent bin: Amino acid metabolism > biosynthesis > pyruvate family > pyruvate-derived amino acids

Genes assigned to this bin (2):
- THA.LOC104802252
- THA.LOC104802896
